Phagosome - Sugiyamaella lignohabitans
KEGG pathway slb04145
Organism: Sugiyamaella lignohabitans (Eukaryotes > Fungi > Ascomycetes > Dipodascomycetes)
Derived from the reference map by orthology, which does not show that the pathway is active here.
Class: Cellular Processes > Transport and catabolism

Phagocytosis is the process of taking in relatively large particles by a cell, and is a central mechanism in the tissue remodeling, inflammation, and defense against infectious agents. A phagosome is formed when the specific receptors on the phagocyte surface recognize ligands on the particle surface. After formation, nascent phagosomes progressively acquire digestive characteristics. This maturation of phagosomes involves regulated interaction with the other membrane organelles, including recycling endosomes, late endosomes and lysosomes. The fusion of phagosomes and lysosomes releases toxic products that kill most bacteria and degrade them into fragments. However, some bacteria have strategies to escape the bactericidal mechanisms associated with phagocytosis and survive within host phagocytes.

Interactions and regulation (reference wiring, genes placed by orthology)
* VPS21 binds VPS34.
* The complex of AWJ20_4848 [DYNC1I]/AWJ20_1564 [DYNC1LI] + YPT7 binds the complex of TUB1 + TUB2.
* TUB1 binds TUB2.

Genes
* AWJ20_3330: hypothetical protein [K08492]
* VPS9 (AWJ20_840): guanine nucleotide exchange factor VPS9 [K20131]
* VPS21 (AWJ20_2261): Rab family GTPase VPS21 [K07888, K07889]
* VPS34 (AWJ20_4460): phosphatidylinositol 3-kinase VPS34 [K00914; EC 2.7.1.137]
* VPS27 (AWJ20_3966): ESCRT-0 subunit protein VPS27 [K12182]
* VMA1 (AWJ20_1002): H(+)-transporting V1 sector ATPase subunit A [K02145; EC 7.1.2.2]
* VMA2 (AWJ20_2960): H(+)-transporting V1 sector ATPase subunit B [K02147]
* VMA5 (AWJ20_3236): H(+)-transporting V1 sector ATPase subunit C [K02148]
* VMA8 (AWJ20_5190): H(+)-transporting V1 sector ATPase subunit D [K02149]
* VMA4 (AWJ20_4906): H(+)-transporting V1 sector ATPase subunit E [K02150]
* VMA7 (AWJ20_3107): H(+)-transporting V1 sector ATPase subunit F [K02151]
* VPH1 (AWJ20_3320): H(+)-transporting V0 sector ATPase subunit a [K02154]
* VPH1 (AWJ20_417): H(+)-transporting V0 sector ATPase subunit a [K02154]
* VMA6 (AWJ20_3194): H(+)-transporting V0 sector ATPase subunit d [K02146]
* VMA13 (AWJ20_2918): H(+)-transporting V1 sector ATPase subunit H [K02144]
* VMA3 (AWJ20_3986): H(+)-transporting V0 sector ATPase subunit c [K02155]
* MON1 (AWJ20_4985): Mon1p [K20195]
* YPT7 (AWJ20_3779): Rab family GTPase YPT7 [K07897; EC 3.6.5.2]
* AWJ20_4848: hypothetical protein [K10415]
* AWJ20_1564: hypothetical protein [K10416]
* NIP100 (AWJ20_1784): Nip100p [K04648]
* AWJ20_3649: hypothetical protein [K10426]
* AWJ20_1852: dynactin subunit 5 [K10427]
* ACT1 (AWJ20_930): actin [K16575]
* TUB1 (AWJ20_358): alpha-tubulin TUB1 [K07374]
* TUB2 (AWJ20_3030): beta-tubulin [K07375]
* TUB2 (AWJ20_3877): beta-tubulin [K07375]
* VAM6 (AWJ20_851): Vam6p [K20183]
* PEP5 (AWJ20_3972): tethering complex subunit PEP5 [K20179]
* VPS41 (AWJ20_3650): Vps41p [K20184]
* VPS16 (AWJ20_2996): tethering complex subunit VPS16 [K20180]
* PEP3 (AWJ20_2989): tethering complex subunit PEP3 [K20181]
* VPS33 (AWJ20_1338): tethering complex ATP-binding subunit VPS33 [K20182]
* FAB1 (AWJ20_3164): 1-phosphatidylinositol-3-phosphate 5-kinase [K00921; EC 2.7.1.150]
* SEC61 (AWJ20_1740): translocon subunit SEC61 [K10956]
* SEC61 (AWJ20_2263): translocon subunit SEC61 [K10956]
* CNE1 (AWJ20_150): calnexin [K08054]
* CDC42 (AWJ20_2632): Rho family GTPase CDC42 [K04392]
* VPS30 (AWJ20_1617): Vps30p [K08334]
* AWJ20_4224: UV radiation resistance-associated gene protein [K21249]
* VPS15 (AWJ20_407): ubiquitin-binding serine/threonine protein kinase VPS15 [K08333; EC 2.7.11.1]
* ATG4 (AWJ20_3658): Atg4p [K08342; EC 3.4.22.-]
* ATG7 (AWJ20_2348): Atg7p [K08337]
* ATG3 (AWJ20_3890): Atg3p [K08343]
* PHO8 (AWJ20_3918): alkaline phosphatase PHO8 [K01077; EC 3.1.3.1]
